FMN biosynthesis in Shinella kummerowiae

Class: Cofactor biosynthesis. Proteins placed by automatic annotation (unreviewed entries).

Sub-pathway: FMN from riboflavin (ATP route)
Step 1 of 1: riboflavin kinase (EC 2.7.1.26); FAD synthase (EC 2.7.7.2). Genes: GR138_23565 (A0A6N8SI62)
  riboflavin + ATP = FMN + ADP + H(+) [RHEA:14357]
  FMN + ATP + H(+) = FAD + diphosphate [RHEA:17237]
